Pathway: Glycerolipid metabolism - Faecalibaculum rodentium
KEGG pathway fro00561
Organism: Faecalibaculum rodentium (Prokaryotes > Bacteria > other Bacillota > Faecalibaculum)
Projected from a reference pathway through KEGG orthologs, so not all of it need apply to this organism.
Class: Metabolism > Lipid metabolism

[Reactions]
Glycerol => sn-Glycerol 3-phosphate. ATP + Glycerol <=> ADP + sn-Glycerol 3-phosphate (R00847, EC 2.7.1.30). Catalysed by glycerol kinase: AALO17_05500, AALO17_23200.
Acyl phosphate + sn-Glycerol 3-phosphate => 1-Acyl-sn-glycerol 3-phosphate. Acyl phosphate + sn-Glycerol 3-phosphate <=> 1-Acyl-sn-glycerol 3-phosphate + Orthophosphate (R12241, EC 2.3.1.275). Catalysed by acyl phosphate:glycerol-3-phosphate acyltransferase: AALO17_03660, AALO17_06090, AALO17_10390.
1,2-Diacyl-sn-glycerol => Phosphatidate. ATP + 1,2-Diacyl-sn-glycerol <=> ADP + Phosphatidate (R02240, EC 2.7.1.107). Catalysed by diacylglycerol kinase (ATP): AALO17_25130.
1,2-Diacyl-sn-glycerol => 3-D-Glucosyl-1,2-diacylglycerol. UDP-glucose + 1,2-Diacyl-sn-glycerol <=> UDP + 3-D-Glucosyl-1,2-diacylglycerol (R02689, EC 2.4.1.315). Catalysed by processive 1,2-diacylglycerol beta-glucosyltransferase: AALO17_06080.
3-D-Glucosyl-1,2-diacylglycerol => Diglucosyldiacylglycerol. 3-D-Glucosyl-1,2-diacylglycerol + UDP-glucose <=> Diglucosyldiacylglycerol + UDP (R04377, EC 2.4.1.315). Catalysed by processive 1,2-diacylglycerol beta-glucosyltransferase: AALO17_06080.
Digalactosyl-diacylglycerol => 1,2-Diacyl-3-beta-D-galactosyl-sn-glycerol. Digalactosyl-diacylglycerol + H2O <=> 1,2-Diacyl-3-beta-D-galactosyl-sn-glycerol + D-Galactose (R04470, EC 3.2.1.22). Catalysed by alpha-galactosidase: AALO17_25860, AALO17_18490.
1,2-Diacyl-sn-glycerol => 1,2-Diacyl-3-alpha-D-glucosyl-sn-glycerol. UDP-glucose + 1,2-Diacyl-sn-glycerol <=> UDP + 1,2-Diacyl-3-alpha-D-glucosyl-sn-glycerol (R10850, EC 2.4.1.337). Catalysed by 1,2-diacylglycerol 3-alpha-glucosyltransferase: AALO17_26200.
D-Glyceraldehyde <=> D-Glycerate. D-Glyceraldehyde + NAD+ + H2O <=> D-Glycerate + NADH + H+ (R01752, EC 1.2.1.3). Catalysed by aldehyde dehydrogenase (NAD+): AALO17_00770.
D-Glycerate => 2-Phospho-D-glycerate. D-Glycerate + ATP <=> 2-Phospho-D-glycerate + ADP (R08572, EC 2.7.1.165). Catalysed by glycerate 2-kinase: AALO17_24540.
